Pathway: Butanoate metabolism - Pelotomaculum thermopropionicum
KEGG pathway pth00650
Organism: Pelotomaculum thermopropionicum (Prokaryotes > Bacteria > Clostridia > Pelotomaculum)
Derived from the reference map by orthology, which does not show that the pathway is active here.
Class: Metabolism > Carbohydrate metabolism

Reactions:
  Acetyl-CoA <=> Acetoacetyl-CoA. 2 Acetyl-CoA <=> CoA + Acetoacetyl-CoA (R00238, EC 2.3.1.9). Catalysed by acetyl-CoA C-acetyltransferase: PaaJ (PTH_0270).
  4-Aminobutanoate <=> Succinate semialdehyde. 4-Aminobutanoate + 2-Oxoglutarate <=> Succinate semialdehyde + L-Glutamate (R01648, EC 2.6.1.19). Catalysed by 4-aminobutyrate aminotransferase / (S)-3-amino-2-methylpropionate transaminase / 5-aminovalerate transaminase: GabT (PTH_1185).
  Acetoacetyl-CoA <=> Acetoacetate. Acetoacetyl-CoA + Acetate <=> Acetoacetate + Acetyl-CoA (R01359, EC 2.8.3.8). Catalysed by acetate CoA/acetoacetate CoA-transferase alpha subunit: AtoD (PTH_0268); acetate CoA/acetoacetate CoA-transferase beta subunit: AtoA (PTH_0269).
  Succinate <=> Fumarate. Quinone + Succinate <=> Hydroquinone + Fumarate (R02164, EC 1.3.5.1). Catalysed by succinate dehydrogenase flavoprotein subunit: SdhA (PTH_1017); succinate dehydrogenase iron-sulfur subunit: SdhB (PTH_1018); succinate dehydrogenase subunit C: SdhC (PTH_1016).
  Pyruvate => (S)-2-Acetolactate. (S)-2-Acetolactate + CO2 <=> 2 Pyruvate (R00226, EC 2.2.1.6). Catalysed by acetolactate synthase I/II/III large subunit: IlvB (PTH_0527), IlvB (PTH_0530); acetolactate synthase I/III small subunit: IlvH (PTH_0528), IlvH (PTH_0736).
  (S)-2-Acetolactate => (R)-Acetoin. (S)-2-Acetolactate <=> (R)-Acetoin + CO2 (R02948, EC 4.1.1.5). Catalysed by acetolactate decarboxylase: AlsD (PTH_2318), AlsD (PTH_2358).
  (R)-Acetoin <=> (R,R)-Butane-2,3-diol. (R,R)-Butane-2,3-diol + NAD+ <=> (R)-Acetoin + NADH + H+ (R02946, EC 1.1.1.4). Catalysed by (R,R)-butanediol dehydrogenase / meso-butanediol dehydrogenase / diacetyl reductase: Tdh (PTH_1681).
  Diacetyl => (R)-Acetoin. (R)-Acetoin + NAD+ <=> Diacetyl + NADH + H+ (R02855, EC 1.1.1.303). Catalysed by (R,R)-butanediol dehydrogenase / meso-butanediol dehydrogenase / diacetyl reductase: Tdh.
  Pyruvate => Acetyl-CoA. 2 Reduced ferredoxin + Acetyl-CoA + CO2 + 2 H+ <=> 2 Oxidized ferredoxin + Pyruvate + CoA (R01196, EC 1.2.7.1, 1.2.7.11). Catalysed by 2-oxoglutarate/2-oxoacid ferredoxin oxidoreductase subunit alpha: PorA (PTH_0056), PorA (PTH_0847), PorA (PTH_1205); 2-oxoglutarate/2-oxoacid ferredoxin oxidoreductase subunit beta: PorB (PTH_0057), PorB (PTH_0846), PorB (PTH_1206); pyruvate-ferredoxin/flavodoxin oxidoreductase: MmcM (PTH_1369).
  Butanal => Butanoyl-CoA. Butanal + CoA + NAD+ <=> Butanoyl-CoA + NADH + H+ (R01172, EC 1.2.1.10). Catalysed by acetaldehyde dehydrogenase / alcohol dehydrogenase: PTH_1584; acetaldehyde dehydrogenase: MhpF (PTH_0482).
  Butanoyl-CoA <=> Butanoic acid. Butanoyl-CoA + Acetate <=> Butanoic acid + Acetyl-CoA (R01179, EC 2.8.3.8). Catalysed by acetate CoA/acetoacetate CoA-transferase alpha subunit: AtoD; acetate CoA/acetoacetate CoA-transferase beta subunit: AtoA.
  Crotonoyl-CoA <=> (S)-3-Hydroxybutanoyl-CoA. (S)-3-Hydroxybutanoyl-CoA <=> Crotonoyl-CoA + H2O (R03026, EC 4.2.1.150). Catalysed by short-chain-enoyl-CoA hydratase: CaiD (PTH_0515).
  (S)-3-Hydroxybutanoyl-CoA <=> Acetoacetyl-CoA. (S)-3-Hydroxybutanoyl-CoA + NADP+ <=> Acetoacetyl-CoA + NADPH + H+ (R01976, EC 1.1.1.157). Catalysed by 3-hydroxybutyryl-CoA dehydrogenase: FadB (PTH_0272).
  Vinylacetyl-CoA <=> Crotonoyl-CoA (R03031, EC 5.3.3.3). Catalysed by 4-hydroxybutyryl-CoA dehydratase / vinylacetyl-CoA-Delta-isomerase: PTH_1222, PTH_1770.
  2-Hydroxyglutarate <=> 2-Hydroxyglutaryl-CoA. Acetyl-CoA + 2-Hydroxyglutarate <=> Acetate + 2-Hydroxyglutaryl-CoA (R04000, EC 2.8.3.12). Catalysed by glutaconate CoA-transferase, subunit A: AtoD (PTH_2043), AtoD (PTH_2044); glutaconate CoA-transferase, subunit B: AtoA (PTH_2042), AtoA (PTH_2045).
  Glutaconyl-1-CoA => Crotonoyl-CoA. Glutaconyl-1-CoA <=> Crotonoyl-CoA + CO2 (R03028, EC 1.3.8.6, 7.2.4.5). Catalysed by glutaconyl-CoA/methylmalonyl-CoA decarboxylase subunit gamma: MmcJ (PTH_1366).
  4-Hydroxybutyryl-CoA <=> Crotonoyl-CoA. 4-Hydroxybutyryl-CoA <=> Crotonoyl-CoA + H2O (R10782, EC 4.2.1.120). Catalysed by 4-hydroxybutyryl-CoA dehydratase / vinylacetyl-CoA-Delta-isomerase: PTH_1222, PTH_1770.
  meso-2,3-Butanediol <=> (S)-Acetoin. meso-2,3-Butanediol + NAD+ <=> (S)-Acetoin + NADH + H+ (R10504, EC 1.1.1.-). Catalysed by (R,R)-butanediol dehydrogenase / meso-butanediol dehydrogenase / diacetyl reductase: Tdh.

Compounds on the reference map, across all species:
Pyruvate; Acetyl-CoA; L-Glutamate; 2-Oxoglutarate; Succinate; Succinyl-CoA; Fumarate; Methanol; Butanoyl-CoA; Acetoacetate; Acetone; Succinate semialdehyde; Butanoic acid; Acetoacetyl-CoA; 4-Aminobutanoate; (S)-3-Hydroxy-3-methylglutaryl-CoA; (R)-Malate; Diacetyl; (R)-Acetoin; Crotonoyl-CoA; 4-Hydroxybutanoic acid; (R)-3-Hydroxybutanoate; (S)-3-Hydroxybutanoyl-CoA; Maleic acid; Butanal; (S)-Acetoin; Propan-2-ol; Vinylacetyl-CoA; Glutaconyl-1-CoA; Butanoylphosphate; 2-Hydroxyglutarate; (R,R)-Butane-2,3-diol; (S,S)-Butane-2,3-diol; 2-Hydroxyglutaryl-CoA; (R)-3-Hydroxybutanoyl-CoA; (R)-3-((R)-3-Hydroxybutanoyloxy)butanoate; (S)-2-Acetolactate; 1-Butanol; Poly-beta-hydroxybutyrate; 3-Butynoate; 3-Butyn-1-al; 3-Butyn-1-ol; 4-Hydroxybutyryl-CoA; Methyl acetate; meso-2,3-Butanediol; Propane; Butane

Related pathways:
  Glycolysis / Gluconeogenesis; Citrate cycle (TCA cycle); Alanine, aspartate and glutamate metabolism; Arginine and proline metabolism; Pyruvate metabolism; Vitamin B6 metabolism
